Sphingolipid metabolism - Acinetobacter colistiniresistens
KEGG pathway acoi00600
Organism: Acinetobacter colistiniresistens (Prokaryotes > Bacteria > other Gammaproteobacteria > Acinetobacter)
Genes are placed on KEGG's reference pathway by orthology. The organism may not use every step.
Class: Metabolism > Lipid metabolism

Reactions
* N-Acylsphingosine => Sphingosine. N-Acylsphingosine + H2O <=> Fatty acid + Sphingosine (R01494, EC 3.5.1.23). Catalysed by neutral ceramidase: NQU59_16395.
* Dihydroceramide => Sphinganine. Dihydroceramide + H2O <=> Fatty acid + Sphinganine (R06518, EC 3.5.1.23). Catalysed by neutral ceramidase: NQU59_16395.
* Phytoceramide => Phytosphingosine. Phytoceramide + H2O <=> Fatty acid + Phytosphingosine (R06528, EC 3.5.1.23). Catalysed by neutral ceramidase: NQU59_16395.
* Sulfatide => Galactosylceramide. Sulfatide + H2O <=> Galactosylceramide + Sulfate (R04856, EC 3.1.6.1). Catalysed by arylsulfatase: NQU59_08215.
